Solute transport > carrier-mediated transport > CDF superfamily
Miscanthus sinensis, MapMan bin assignment (PLAZA 5.0)

Identifier: 24.2.9
Parent bin: Solute transport > carrier-mediated transport
Child terms with annotated genes: Solute transport > carrier-mediated transport > CDF superfamily > CaCA family (29); Solute transport > carrier-mediated transport > CDF superfamily > CDF family (20)

Solute transport > carrier-mediated transport > CDF superfamily > CaCA family (29):
Misin02G115900, Misin06G158900, Misin07G116200, Misin01G145200, MisinT552300, Misin07G101200, Misin08G275900, Misin08G115500, Misin14G040800, Misin08G034100, Misin15G178700, Misin06G019400, Misin14G169200, Misin01G333200, Misin06G049500, Misin11G243200, Misin08G105700, Misin15G041500, Misin05G097400, Misin05G166800, Misin09G192400, Misin13G131400, Misin06G018100, Misin02G317400, Misin07G035300,
MisinT471600, Misin16G261300, Misin17G269100, Misin12G254600

Solute transport > carrier-mediated transport > CDF superfamily > CDF family (20):
- Misin01G355800
- Misin01G422100
- Misin02G346300
- Misin02G404700
- Misin05G074800
- Misin05G344400
- Misin06G070000
- Misin06G316300
- Misin07G310600
- Misin07G508800
- Misin08G292900
- Misin11G033100
- Misin12G043800
- Misin13G105400
- Misin16G041600
- Misin17G033300
- Misin19G265800
- Misin19G265900
- MisinT066600
- MisinT067000
